IMP biosynthesis via de novo pathway in Novibacillus thermophilus

Class: Purine metabolism. Proteins placed by automatic annotation (unreviewed entries).

Sub-pathway: N(1)-(5-phospho-D-ribosyl)glycinamide from 5-phospho-alpha-D-ribose 1-diphosphate
Step 1 of 2: amidophosphoribosyltransferase (EC 2.4.2.14). Genes: purF (B0W44_01915, A0A1U9K3V8)
  5-phospho-beta-D-ribosylamine + L-glutamate + diphosphate = 5-phospho-alpha-D-ribose 1-diphosphate + L-glutamine + H2O [RHEA:14905]
Step 2 of 2: phosphoribosylamine--glycine ligase (EC 6.3.4.13). Genes: purD (B0W44_01935, A0A1U9K3V3)
  5-phospho-beta-D-ribosylamine + glycine + ATP = N(1)-(5-phospho-beta-D-ribosyl)glycinamide + ADP + phosphate + H(+) [RHEA:17453]

Sub-pathway: N(2)-formyl-N(1)-(5-phospho-D-ribosyl)glycinamide from N(1)-(5-phospho-D-ribosyl)glycinamide (10-formyl THF route)
Step 1 of 1: phosphoribosylglycinamide formyltransferase 1 (EC 2.1.2.2). Genes: purN (B0W44_01925, A0A1U9K3W4)
  N(1)-(5-phospho-beta-D-ribosyl)glycinamide + (6R)-10-formyltetrahydrofolate = N(2)-formyl-N(1)-(5-phospho-beta-D-ribosyl)glycinamide + (6S)-5,6,7,8-tetrahydrofolate + H(+) [RHEA:15053]

Sub-pathway: 5-amino-1-(5-phospho-D-ribosyl)imidazole from N(2)-formyl-N(1)-(5-phospho-D-ribosyl)glycinamide
Step 1 of 2: phosphoribosylformylglycinamidine synthase (EC 6.3.5.3). Genes: purL (B0W44_01910, A0A1U9K3U7), purS (B0W44_01900, A0A1U9K3V7)
  N(2)-formyl-N(1)-(5-phospho-beta-D-ribosyl)glycinamide + L-glutamine + ATP + H2O = 2-formamido-N(1)-(5-O-phospho-beta-D-ribosyl)acetamidine + L-glutamate + ADP + phosphate + H(+) [RHEA:17129]
Step 1 of 2: phosphoribosylformylglycinamidine synthase (EC 6.3.5.3); glutaminase (EC 3.5.1.2). Genes: purQ (B0W44_01905, A0A1U9K3T9)
  N(2)-formyl-N(1)-(5-phospho-beta-D-ribosyl)glycinamide + L-glutamine + ATP + H2O = 2-formamido-N(1)-(5-O-phospho-beta-D-ribosyl)acetamidine + L-glutamate + ADP + phosphate + H(+) [RHEA:17129]
  L-glutamine + H2O = L-glutamate + NH4(+) [RHEA:15889]

Sub-pathway: 5-amino-1-(5-phospho-D-ribosyl)imidazole-4-carboxylate from 5-amino-1-(5-phospho-D-ribosyl)imidazole (N5-CAIR route)
Step 2 of 2: 5-(carboxyamino)imidazole ribonucleotide mutase (EC 5.4.99.18). Genes: purE (B0W44_01885, A0A1U9KBI8)
  5-carboxyamino-1-(5-phospho-D-ribosyl)imidazole + H(+) = 5-amino-1-(5-phospho-D-ribosyl)imidazole-4-carboxylate [RHEA:13193]

Sub-pathway: 5-amino-1-(5-phospho-D-ribosyl)imidazole-4-carboxamide from 5-amino-1-(5-phospho-D-ribosyl)imidazole-4-carboxylate
Step 1 of 2: phosphoribosylaminoimidazolesuccinocarboxamide synthase (EC 6.3.2.6). Genes: purC (B0W44_01895, A0A1U9K3T8)
  5-amino-1-(5-phospho-D-ribosyl)imidazole-4-carboxylate + L-aspartate + ATP = (2S)-2-[5-amino-1-(5-phospho-beta-D-ribosyl)imidazole-4-carboxamido]succinate + ADP + phosphate + 2 H(+) [RHEA:22628]
Step 2 of 2: adenylosuccinate lyase (EC 4.3.2.2). Genes: B0W44_01890 (A0A1U9K3U9)
  (2S)-2-[5-amino-1-(5-phospho-beta-D-ribosyl)imidazole-4-carboxamido]succinate = 5-amino-1-(5-phospho-beta-D-ribosyl)imidazole-4-carboxamide + fumarate [RHEA:23920]
  N(6)-(1,2-dicarboxyethyl)-AMP = fumarate + AMP [RHEA:16853]

Sub-pathway: formate from 10-formyl-5,6,7,8-tetrahydrofolate
Step 1 of 1: formyltetrahydrofolate deformylase (EC 3.5.1.10). Genes: purU (B0W44_01270, A0A1U9K3K9)
  (6R)-10-formyltetrahydrofolate + H2O = (6S)-5,6,7,8-tetrahydrofolate + formate + H(+) [RHEA:19833]
